UDP-N-acetyl-alpha-D-glucosamine biosynthesis in Streptomyces boncukensis

Class: Nucleotide-sugar biosynthesis. Proteins placed by automatic annotation (unreviewed entries).

Sub-pathway: UDP-N-acetyl-alpha-D-glucosamine from N-acetyl-alpha-D-glucosamine 1-phosphate
Step 1 of 1: UDP-N-acetylglucosamine diphosphorylase (EC 2.7.7.23); glucosamine-1-phosphate N-acetyltransferase (EC 2.3.1.157). Genes: glmU (G5C65_19960, A0A6G4WZ75)
  N-acetyl-alpha-D-glucosamine 1-phosphate + UTP + H(+) = UDP-N-acetyl-alpha-D-glucosamine + diphosphate [RHEA:13509]
  alpha-D-glucosamine 1-phosphate + acetyl-CoA = N-acetyl-alpha-D-glucosamine 1-phosphate + CoA + H(+) [RHEA:13725]
